Lipid metabolism > lipid degradation > glycerol metabolism > glycerol kinase
Citrus clementina, MapMan bin assignment (PLAZA 5.0)

Identifier: 5.7.4.2
Parent bin: Lipid metabolism > lipid degradation > glycerol metabolism

Genes assigned to this bin (5):
- Ciclev10020202m.g
- Ciclev10024258m.g
- Ciclev10025756m.g
- Ciclev10027554m.g
- LOC18036541 (glycerol kinase)
